Organism: Flavobacterium magnum. Proteins placed by automatic annotation (unreviewed entries).

Sub-pathway: quinolinate from L-kynurenine
Step 1 of 3: kynurenine 3-monooxygenase (EC 1.14.13.9). Genes: kmo (HYN48_05885, A0A2S0RG13)
  L-kynurenine + NADPH + O2 + H(+) = 3-hydroxy-L-kynurenine + NADP(+) + H2O [RHEA:20545]
Step 2 of 3: kynureninase (EC 3.7.1.3). Genes: kynU (HYN48_05875, A0A2S0REC6)
  L-kynurenine + H2O = anthranilate + L-alanine + H(+) [RHEA:16813]
  3-hydroxy-L-kynurenine + H2O = 3-hydroxyanthranilate + L-alanine + H(+) [RHEA:25143]
Step 3 of 3: 3-hydroxyanthranilate 3,4-dioxygenase (EC 1.13.11.6). Genes: nbaC (HYN48_02725, A0A2S0RBV8)
  3-hydroxyanthranilate + O2 = (2Z,4Z)-2-amino-3-carboxymuconate 6-semialdehyde [RHEA:17953]

Sub-pathway: nicotinate D-ribonucleotide from quinolinate
Step 1 of 1: nicotinate-nucleotide diphosphorylase (carboxylating) (EC 2.4.2.19). Genes: nadC (HYN48_14410, A0A2S0RJ77)
  nicotinate beta-D-ribonucleotide + CO2 + diphosphate = quinolinate + 5-phospho-alpha-D-ribose 1-diphosphate + 2 H(+) [RHEA:12733]

Sub-pathway: deamido-NAD(+) from nicotinate D-ribonucleotide
Step 1 of 1: nicotinate-nucleotide adenylyltransferase (EC 2.7.7.18). Genes: nadD (HYN48_02965, A0A2S0RCW6)
  nicotinate beta-D-ribonucleotide + ATP + H(+) = deamido-NAD(+) + diphosphate [RHEA:22860]

Sub-pathway: NAD(+) from deamido-NAD(+) (ammonia route)
Step 1 of 1: NAD(+) synthase (EC 6.3.1.5). Genes: nadE (HYN48_01410, A0A2S0RDS4)
  deamido-NAD(+) + NH4(+) + ATP = AMP + diphosphate + NAD(+) + H(+) [RHEA:21188]

Pathway: NAD(+) biosynthesis (cofactor biosynthesis) in Flavobacterium magnum.
